Nucleotide Metabolism in Actinomadura rifamycini DSM 43936
Subsystem of EMBL GEMs Actinomadura rifamycini DSM 43936, a genome-scale metabolic model of Actinomadura rifamycini DSM 43936. It holds 3 reactions and 3 genes.
The model file names no subsystems; reactions are grouped by the subsystem or pathway that their identifiers have in BiGG, VMH, KEGG or MetaCyc, so a group may be only a fragment of its pathway.

1. Adenylate kinase (Inorganic triphosphate) (ADK2), EC 2.7.4.3
   AMP + Inorganic triphosphate <=> ADP + Diphosphate  (cytosol)
   Genes: WP_026404067.1

2. CTP synthase  NH3 (CTPS1), EC 6.3.4.2
   ATP + Ammonium + UTP => ADP + CTP + 2 H+ + Phosphate  (cytosol)
   Genes: WP_034521394.1

3. 5-Methylcytosine aminohydrolase (MCSNAH), EC 3.5.4.1
   H+ + H2O + 5-Methylcytosine <=> Ammonium + Thymine  (cytosol)
   Genes: WP_034519562.1